MapMan bin: Polyamine metabolism > putrescine biosynthesis > plastidial/nuclear pathway > N-carbamoylputrescine amidohydrolase
Species: Asparagus officinalis
Database: MapMan bin assignment (PLAZA 5.0)
Identifier: 8.1.1.3
Parent bin: Polyamine metabolism > putrescine biosynthesis > plastidial/nuclear pathway

Genes assigned to this bin (2):
- evm.TU.AsparagusV1_01.548.V1.1
- evm.TU.AsparagusV1_05.2203.V1.1
